Pathway: Ribosome - Pseudomonas frederiksbergensis
KEGG pathway pfk03010
Organism: Pseudomonas frederiksbergensis (Prokaryotes > Bacteria > other Gammaproteobacteria > Pseudomonas)
The steps and any description are KEGG's general ones. This genome's genes are matched to them by orthology.
Class: Genetic Information Processing > Translation

Genes
  PFAS1_02730: 16S ribosomal RNA [K01977]
  PFAS1_04210: 16S ribosomal RNA [K01977]
  PFAS1_07685: 16S ribosomal RNA [K01977]
  PFAS1_10410: 16S ribosomal RNA [K01977]
  PFAS1_14160: 16S ribosomal RNA [K01977]
  PFAS1_15880: 16S ribosomal RNA [K01977]
  PFAS1_22265: 16S ribosomal RNA [K01977]
  PFAS1_02725: 23S ribosomal RNA [K01980]
  PFAS1_04205: 23S ribosomal RNA [K01980]
  PFAS1_07670: 23S ribosomal RNA [K01980]
  PFAS1_10395: 23S ribosomal RNA [K01980]
  PFAS1_14165: 23S ribosomal RNA [K01980]
  PFAS1_15895: 23S ribosomal RNA [K01980]
  PFAS1_22280: 23S ribosomal RNA [K01980]
  rrf (PFAS1_02720): 5S ribosomal RNA [K01985]
  rrf (PFAS1_04200): 5S ribosomal RNA [K01985]
  rrf (PFAS1_07665): 5S ribosomal RNA [K01985]
  rrf (PFAS1_10385): 5S ribosomal RNA [K01985]
  rrf (PFAS1_10390): 5S ribosomal RNA [K01985]
  rrf (PFAS1_14170): 5S ribosomal RNA [K01985]
  rrf (PFAS1_15900): 5S ribosomal RNA [K01985]
  rrf (PFAS1_22285): 5S ribosomal RNA [K01985]
  PFAS1_19905: 30S ribosomal protein S1 [K02945]
  PFAS1_17370: 30S ribosomal protein S2 [K02967]
  PFAS1_14310: 30S ribosomal protein S3 [K02982]
  PFAS1_14400: 30S ribosomal protein S4 [K02986]
  PFAS1_14365: 30S ribosomal protein S5 [K02988]
  PFAS1_08485: 30S ribosomal protein S6 [K02990]
  PFAS1_14260: 30S ribosomal protein S7 [K02992]
  PFAS1_14350: 30S ribosomal protein S8 [K02994]
  PFAS1_16530: 30S ribosomal protein S9 [K02996]
  PFAS1_14275: 30S ribosomal protein S10 [K02946]
  PFAS1_14395: 30S ribosomal protein S11 [K02948]
  PFAS1_14255: 30S ribosomal protein S12 [K02950]
  PFAS1_14390: 30S ribosomal protein S13 [K02952]
  PFAS1_14345: 30S ribosomal protein S14 [K02954]
  PFAS1_07280: 30S ribosomal protein S15 [K02956]
  PFAS1_16995: 30S ribosomal protein S16 [K02959]
  PFAS1_14325: 30S ribosomal protein S17 [K02961]
  PFAS1_08480: 30S ribosomal protein S18 [K02963]
  PFAS1_14300: 30S ribosomal protein S19 [K02965]
  PFAS1_15470: 30S ribosomal protein S20 [K02968]
  PFAS1_13915: 30S ribosomal protein S21 [K02970]
  PFAS1_14230: 50S ribosomal protein L1 [K02863]
  PFAS1_14295: 50S ribosomal protein L2 [K02886]
  PFAS1_14280: 50S ribosomal protein L3 [K02906]
  PFAS1_14285: 50S ribosomal protein L4 [K02926]
  PFAS1_14340: 50S ribosomal protein L5 [K02931]
  PFAS1_14355: 50S ribosomal protein L6 [K02933]
  PFAS1_08470: 50S ribosomal protein L9 [K02939]
  PFAS1_14235: 50S ribosomal protein L10 [K02864]
  PFAS1_14225: 50S ribosomal protein L11 [K02867]
  PFAS1_14240: 50S ribosomal protein L7/L12 [K02935]
  PFAS1_16525: 50S ribosomal protein L13 [K02871]
  PFAS1_14330: 50S ribosomal protein L14 [K02874]
  PFAS1_14375: 50S ribosomal protein L15 [K02876]
  PFAS1_14315: 50S ribosomal protein L16 [K02878]
  PFAS1_14410: 50S ribosomal protein L17 [K02879]
  PFAS1_14360: 50S ribosomal protein L18 [K02881]
  PFAS1_17010: 50S ribosomal protein L19 [K02884]
  PFAS1_21610: 50S ribosomal protein L20 [K02887]
  PFAS1_15445: 50S ribosomal protein L21 [K02888]
  PFAS1_14305: 50S ribosomal protein L22 [K02890]
  PFAS1_14290: 50S ribosomal protein L23 [K02892]
  PFAS1_14335: 50S ribosomal protein L24 [K02895]
  PFAS1_16220: 50S ribosomal protein L25/general stress protein Ctc [K02897]
  PFAS1_15450: 50S ribosomal protein L27 [K02899]
  PFAS1_11950: 50S ribosomal protein L28 [K02902]
  PFAS1_14320: 50S ribosomal protein L29 [K02904]
  PFAS1_14370: 50S ribosomal protein L30 [K02907]
  PFAS1_09155: 50S ribosomal protein L31 [K02909]
  PFAS1_03600: 50S ribosomal protein L32 [K02911]
  PFAS1_11955: 50S ribosomal protein L33 [K02913]
  PFAS1_11130: 50S ribosomal protein L34 [K02914]
  PFAS1_21605: 50S ribosomal protein L35 [K02916]
  PFAS1_14385: 50S ribosomal protein L36 [K02919]
